Organism: Trifolium subterraneum. Proteins placed by automatic annotation (unreviewed entries).

Member: 2-(3-amino-3-carboxypropyl)histidine synthase (EC 2.5.1.108). Genes: TSUD_229340 (A0A2Z6LML9)
  L-histidyl-[translation elongation factor 2] + S-adenosyl-L-methionine = 2-[(3S)-amino-3-carboxypropyl]-L-histidyl-[translation elongation factor 2] + S-methyl-5'-thioadenosine + H(+) [RHEA:36783]
Member: diphthine methyl ester synthase (EC 2.1.1.314). Genes: TSUD_312230 (A0A2Z6M284), TSUD_312220 (A0A2Z6N6Y4)
  2-[(3S)-amino-3-carboxypropyl]-L-histidyl-[translation elongation factor 2] + 4 S-adenosyl-L-methionine = diphthine methyl ester-[translation elongation factor 2] + 4 S-adenosyl-L-homocysteine + 3 H(+) [RHEA:42652]

Pathway: peptidyl-diphthamide biosynthesis (protein modification) in Trifolium subterraneum.
